5-phospho-alpha-D-ribose 1-diphosphate biosynthesis in Nitratireductor basaltis

Class: Metabolic intermediate biosynthesis. Proteins placed by automatic annotation (unreviewed entries).

Sub-pathway: 5-phospho-alpha-D-ribose 1-diphosphate from D-ribose 5-phosphate (route I)
Step 1 of 1: ribose-phosphate diphosphokinase (EC 2.7.6.1). Genes: prs (EL18_00507, A0A084U955)
  D-ribose 5-phosphate + ATP = 5-phospho-alpha-D-ribose 1-diphosphate + AMP + H(+) [RHEA:15609]

Sub-pathway: 5-phospho-alpha-D-ribose 1-diphosphate from D-ribose 5-phosphate (route II)
Step 3 of 3: ribose 1,5-bisphosphate phosphokinase (EC 2.7.4.23). Genes: phnN (EL18_02571, A0A084U5T5)
  alpha-D-ribose 1,5-bisphosphate + ATP = 5-phospho-alpha-D-ribose 1-diphosphate + ADP [RHEA:20109]

Not placed at a step:
Member: phosphopentomutase (EC 5.4.2.7). Genes: deoB (EL18_02376, A0A084UEE2)
  2-deoxy-alpha-D-ribose 1-phosphate = 2-deoxy-D-ribose 5-phosphate [RHEA:27658]
  alpha-D-ribose 1-phosphate = D-ribose 5-phosphate [RHEA:18793]
